Organism: Selaginella moellendorffii
Source: MapMan bin assignment (PLAZA 5.0)

Component (1):
SMO356G0399

Catalytic component (2):
SMO172G0056, SMO347G0621

Scaffolding component (2):
SMO144G0049, SMO358G0670

Regulatory component TON2/FASS (1):
SMO118G0294

MapMan bin: Cell cycle organisation > cytokinesis > preprophase microtubule organization > TON1-TRM-PP2A (TTP) preprophase band formation complex
Identifier: 13.4.1.2
Parent bin: Cell cycle organisation > cytokinesis > preprophase microtubule organization
Child terms with annotated genes: Cell cycle organisation > cytokinesis > preprophase microtubule organization > TON1-TRM-PP2A (TTP) preprophase band formation complex > component TON1 (1); Cell cycle organisation > cytokinesis > preprophase microtubule organization > TON1-TRM-PP2A (TTP) preprophase band formation complex > catalytic component PP2A-phosphatase (2); Cell cycle organisation > cytokinesis > preprophase microtubule organization > TON1-TRM-PP2A (TTP) preprophase band formation complex > scaffolding component PP2A-phosphatase (2); Cell cycle organisation > cytokinesis > preprophase microtubule organization > TON1-TRM-PP2A (TTP) preprophase band formation complex > PP2A-phosphatase regulatory component TON2/FASS (1)
